Pathway: One carbon pool by folate - Legionella oakridgensis
KEGG pathway lok00670
Organism: Legionella oakridgensis (Prokaryotes > Bacteria > other Gammaproteobacteria > Legionella)
Derived from the reference map by orthology, which does not show that the pathway is active here.
Class: Metabolism > Metabolism of cofactors and vitamins

C1-unit interconversion, prokaryotes (module M00140, partly present)
(1) Tetrahydrofolate <=> 5,10-Methylenetetrahydrofolate. 5,10-Methylenetetrahydrofolate + Glycine + H2O <=> Tetrahydrofolate + L-Serine (R00945, EC 2.1.2.1). Catalysed by glycine hydroxymethyltransferase: Loa_01021.
(2) 5,10-Methylenetetrahydrofolate <=> 5,10-Methenyltetrahydrofolate. 5,10-Methylenetetrahydrofolate + NADP+ <=> 5,10-Methenyltetrahydrofolate + NADPH (R01220, EC 1.5.1.5). Catalysed by methylenetetrahydrofolate dehydrogenase (NADP+) / methenyltetrahydrofolate cyclohydrolase: Loa_01961.
(3) 5,10-Methenyltetrahydrofolate <=> 10-Formyltetrahydrofolate. 5,10-Methenyltetrahydrofolate + H2O <=> 10-Formyltetrahydrofolate + H+ (R01655, EC 3.5.4.9). Catalysed by methylenetetrahydrofolate dehydrogenase (NADP+) / methenyltetrahydrofolate cyclohydrolase: Loa_01961.
(4) 10-Formyltetrahydrofolate <=> Tetrahydrofolate. Reaction R00943. No gene is listed for this step.

Further reactions
* Tetrahydrofolate <=> 5,10-Methylenetetrahydrofolate. [Protein]-S8-aminomethyldihydrolipoyllysine + Tetrahydrofolate <=> Dihydrolipoylprotein + 5,10-Methylenetetrahydrofolate + Ammonia (R04125, EC 2.1.2.10). Catalysed by glycine cleavage system T protein (aminomethyltransferase): gcvT (Loa_00139).
* 5,10-Methylenetetrahydrofolate <=> Dihydrofolate. dUMP + 5,10-Methylenetetrahydrofolate <=> Dihydrofolate + dTMP (R02101, EC 2.1.1.45). Catalysed by thymidylate synthase: Loa_02915.
* 5,10-Methenyltetrahydrofolate => Folinic acid. Folinic acid <=> 5,10-Methenyltetrahydrofolate + H2O (R02300, EC 2.1.2.10). Catalysed by glycine cleavage system T protein (aminomethyltransferase): gcvT.
* Folinic acid => 5,10-Methenyltetrahydrofolate. ATP + Folinic acid + H+ <=> ADP + Orthophosphate + 5,10-Methenyltetrahydrofolate (R02301, EC 6.3.3.2). Catalysed by 5-formyltetrahydrofolate cyclo-ligase: Loa_02374.
* 10-Formyltetrahydrofolate => Tetrahydrofolate. L-Methionyl-tRNA + 10-Formyltetrahydrofolate <=> Tetrahydrofolate + N-Formylmethionyl-tRNA (R03940, EC 2.1.2.9). Catalysed by methionyl-tRNA formyltransferase: Loa_00598.
* 10-Formyltetrahydrofolate <=> Tetrahydrofolate. 10-Formyltetrahydrofolate + 1-(5'-Phosphoribosyl)-5-amino-4-imidazolecarboxamide <=> Tetrahydrofolate + 1-(5'-Phosphoribosyl)-5-formamido-4-imidazolecarboxamide (R04560, EC 2.1.2.3). Catalysed by phosphoribosylaminoimidazolecarboxamide formyltransferase / IMP cyclohydrolase: Loa_01069.

Modules complete in this genome
* Glycine cleavage system (M00621)
